MapMan bin: RNA processing > RNA 3'-end processing > mRNA polyadenylation > Cleavage Factor I (CF-Im) complex
Species: Elaeis guineensis
Database: MapMan bin assignment (PLAZA 5.0)
Identifier: 16.3.1.4
Parent bin: RNA processing > RNA 3'-end processing > mRNA polyadenylation
Child terms with annotated genes: RNA processing > RNA 3'-end processing > mRNA polyadenylation > Cleavage Factor I (CF-Im) complex > component CPFS5/CFIm25 (4); RNA processing > RNA 3'-end processing > mRNA polyadenylation > Cleavage Factor I (CF-Im) complex > component CPFS6/CFIm68 (5)

RNA processing > RNA 3'-end processing > mRNA polyadenylation > Cleavage Factor I (CF-Im) complex > component CPFS5/CFIm25 (4):
p5.00_sc00017_p0149, p5.00_sc00018_p0199, p5.00_sc00197_p0008, p5.00_sc00226_p0016

RNA processing > RNA 3'-end processing > mRNA polyadenylation > Cleavage Factor I (CF-Im) complex > component CPFS6/CFIm68 (5):
- p5.00_sc00087_p0056
- p5.00_sc00087_p0057
- p5.00_sc00087_p0058
- p5.00_sc00111_p0006
- p5.00_sc00117_p0019
